One subsystem of EMBL GEMs Nitrosomonas oligotropha Nm75, a genome-scale metabolic model of Nitrosomonas oligotropha Nm75: 23 reactions and 21 genes.
The model file names no subsystems; reactions are grouped by the subsystem or pathway that their identifiers have in BiGG, VMH, KEGG or MetaCyc, so a group may be only a fragment of its pathway.

1. Acetylornithine transaminase, EC 2.6.1.11
   N2-Acetyl-L-ornithine + 2-Oxoglutarate <-> N-Acetyl-L-glutamate 5-semialdehyde + L-Glutamate  (cytosol)
   Genes: WP_090315418.1 or WP_090320159.1

2. N-acetyl-g-glutamyl-phosphate reductase, EC 1.2.1.38
   N-Acetyl-L-glutamate 5-semialdehyde + Nicotinamide adenine dinucleotide phosphate + Phosphate <-> N-Acetyl-L-glutamyl 5-phosphate + H+ + Nicotinamide adenine dinucleotide phosphate - reduced  (cytosol)
   Genes: WP_090317404.1

3. N-acetylornithine deacetylase
   N-Acetyl-L-glutamate 5-semialdehyde + H2O -> Acetate + L-Glutamate 5-semialdehyde  (cytosol)

4. L-glutamate 5-semialdehyde dehydratase (spontaneous)
   L-Glutamate 5-semialdehyde -> 1-Pyrroline-5-carboxylate + H+ + H2O  (cytosol)
   Genes: none (spontaneous)

5. Pyrroline-5-carboxylate reductase, EC 1.5.1.2
   1-Pyrroline-5-carboxylate + 2 H+ + Nicotinamide adenine dinucleotide phosphate - reduced -> Nicotinamide adenine dinucleotide phosphate + L-Proline  (cytosol)
   Genes: WP_090322358.1

6. N-acetylglutamate synthase, EC 2.3.1.1
   Acetyl-CoA + L-Glutamate -> N-Acetyl-L-glutamate + Coenzyme A + H+  (cytosol)
   Genes: WP_090317647.1 or WP_090317873.1

7. Acetylglutamate kinase, EC 2.7.2.8
   N-Acetyl-L-glutamate + ATP -> N-Acetyl-L-glutamyl 5-phosphate + ADP  (cytosol)
   Genes: WP_090317692.1

8. Glutamate 5-kinase, EC 2.7.2.11
   ATP + L-Glutamate -> ADP + L-Glutamate 5-phosphate  (cytosol)
   Genes: WP_090320743.1

9. Glutamate-5-semialdehyde dehydrogenase, EC 1.2.1.41
   L-Glutamate 5-phosphate + H+ + Nicotinamide adenine dinucleotide phosphate - reduced -> L-Glutamate 5-semialdehyde + Nicotinamide adenine dinucleotide phosphate + Phosphate  (cytosol)
   Genes: WP_090317958.1

10. Aminopeptidase (pro-gly)
   H2O + L-Prolinylglycine -> Glycine + L-Proline  (cytosol)
   Genes: WP_090321930.1

11. Carbamoyl-phosphate synthase (glutamine-hydrolysing), EC 6.3.5.5
   2 ATP + L-Glutamine + H2O + Bicarbonate -> 2 ADP + Carbamoyl phosphate + L-Glutamate + 2 H+ + Phosphate  (cytosol)
   Genes: WP_090315594.1 or WP_090315596.1 or (WP_090315594.1 and WP_090315596.1)

12. Ornithine carbamoyltransferase, EC 2.1.3.3
   Carbamoyl phosphate + Ornithine <-> L-Citrulline + H+ + Phosphate  (cytosol)
   Genes: WP_090320162.1

13. Argininosuccinate synthase, EC 6.3.4.5
   L-Aspartate + ATP + L-Citrulline -> AMP + N(omega)-(L-Arginino)succinate + H+ + Diphosphate  (cytosol)
   Genes: WP_090320165.1

14. Argininosuccinate lyase, EC 4.3.2.1
   N(omega)-(L-Arginino)succinate <-> L-Arginine + Fumarate  (cytosol)
   Genes: WP_090319992.1

15. Arginine decarboxylase, EC 4.1.1.19
   L-Arginine + H+ -> Agmatine + CO2  (cytosol)
   Genes: WP_090322678.1

16. Agmatinase, EC 3.5.3.11
   Agmatine + H2O -> Putrescine + Urea  (cytosol)
   Genes: WP_090314801.1

17. Putrescine Transaminase, EC 2.6.1.82
   2-Oxoglutarate + Putrescine -> 4-Aminobutanal + L-Glutamate  (cytosol)
   Genes: WP_090315418.1

18. Aminobutyraldehyde dehydrogenase, EC 1.2.1.3
   4-Aminobutanal + H2O + Nicotinamide adenine dinucleotide -> 4-Aminobutanoate + 2 H+ + Nicotinamide adenine dinucleotide - reduced  (cytosol)
   Genes: WP_090322709.1

19. 4-aminobutyrate transaminase, EC 2.6.1.19
   4-Aminobutanoate + 2-Oxoglutarate -> L-Glutamate + Succinic semialdehyde  (cytosol)
   Genes: WP_090320159.1

20. Succinate-semialdehyde dehydrogenase (NADP), EC 1.2.1.79
   H2O + Nicotinamide adenine dinucleotide phosphate + Succinic semialdehyde -> 2 H+ + Nicotinamide adenine dinucleotide phosphate - reduced + Succinate  (cytosol)
   Genes: WP_090321426.1

21. Ornithine cyclodeaminase, EC 4.3.1.12
   Ornithine -> Ammonium + L-Proline  (cytosol)
   Genes: WP_090315027.1

22. Ornithine Decarboxylase, EC 4.1.1.17
   H+ + Ornithine -> CO2 + Putrescine  (cytosol)
   Genes: WP_090315826.1 or WP_090322678.1

23. Ornithine transaminase, EC 2.6.1.13
   2-Oxoglutarate + Ornithine -> L-Glutamate + L-Glutamate 5-semialdehyde  (cytosol)
   Genes: WP_090315418.1

Subsystem: Arginine and proline metabolism